Organism: Pseudorhodoplanes sinuspersici RIPI110, genome GCF_002119765.1 (Alphaproteobacteria); 1 of 4 orthologous groups of one pathway present.

- TamB, Autotransporter translocation and assembly protein TamB (COG2911): CAK95_RS08420 (WP_245303673.1, 1411 aa)
Not found in this genome: FhaC (COG2831), Hia (COG5295), EstA (COG5571)

Pathway or system: Type V secretion system.
